Cobalamine/B12 biosynthesis in Candidatus Arcticimaribacter forsetii

Genome GCF_910589745.1 (Bacteroidota); 2 of 24 orthologous groups present.

- CysG, Uroporphyrinogen-III C-methyltransferase (COG0007; EC 2.1.1.107): NG655_RS01865 (WP_252157653.1, 254 aa)
- PduO, Cob(II)alamin adenosyltransferase (COG2096; EC 2.5.1.17): NG655_RS06665 (WP_252159097.1, 178 aa)
Not found in this genome: CobF (COG2243), CobJ (COG1010), CobM (COG2875), CobK (COG2099), CobL (COG2241), CobL (COG2242), CobH (COG2082), CobB (COG1797), CobN (COG1429), CobT2 (COG4547), BtuR (COG2109), CobQ (COG1492), CbiB (COG1270), CobY (COG2266), CobU (COG2087), CobS (COG0368), CbiK (COG4822), SirB (COG2138), CbiG (COG2073), CbiD (COG1903), CobT (COG2038), CbiZ (COG1865)
